3-phosphoinositide biosynthesis

Organism: Zea mays CML322
Source: MaizeGDB_E2P2_CML322 E2P2 pathway table (computationally predicted pathway/genome database)

Identifier: PWY-6352
Synonyms: phosphatidylinositol-3,4-bisphosphate biosynthesis; phosphatidylinositol 3-phosphate biosynthesis; phosphatidylinositol-3,4,5-triphosphate biosynthesis
Pathway class: Phospholipid Biosynthesis
Linked pathways: myo-inositol -> myo-inositol biosynthesis
Evidence in the reference record: computational

Summary (from the reference record of this pathway):
Phosphoinositides play a key role in signal transduction in the eukaryotic cell, transmitting signals from the cell surface to modulate intracellular processes. One well known phosphoinositide pathway produces the secondary messengers D-myo-inositol (1,4,5)-trisphosphate and diacylglycerol and is described in D-myo-inositol (1,4,5)-trisphosphate biosynthesis.

The 3-phosphoinositide pathway described here is another one of the major pathways of intracellular signal transduction. At the center of this pathway are the phosphatidylinositol 3-kinases (PI 3-kinases), enzymes that produce the monophosphate phosphatidylinositol 3-phosphate, the bisphosphate phosphatidylinositol 3,4-bisphosphate and the trisphosphate phosphatidylinositol 3,4,5-trisphosphate, all important compounds in signaling cascades that influences a wide variety of cellular functions.

The 3-phosphoinositide pathway has been implicated in growth factor-dependent mitogenesis, membrane ruffling and glucose uptake, cell proliferation, oncogenic transformation, cell survival, cell migration, and intracellular protein trafficking. [PMID 8086005]. Some of the products of the PI 3-kinases, namely phosphatidylinositol 3,4-bisphosphate and the trisphosphate phosphatidylinositol 3,4,5-trisphosphate, are almost absent in quiescent cells but are produced rapidly upon stimulation by a variety of factors, suggesting a likely function as second messengers. In addition, these compounds do not seem to be substrates for phospholipases C [PMID 2553693], and it has been proposed that they may act via the activation of certain protein kinases such as Akt/RAC/PKB and certain protein kinase C isoforms [PMID 8181054, 7798235].

The enzymes responsible for the generation of 3' phosphoinositides, phosphatidylinositol 3-kinases, have been assigned to three classes based on structural similarity, substrate specificity, and probable mechanism of activation [PMID 9247130].

Class I is composed of heterodimeric enzymes, each containing one catalytic subunit, encoded by PIK3CA, PIK3CB, PIK3CG or PIK3CD, and one regulatory subunit, encoded by PIK3R1, PIK3R2, PIK3R3, PIK3R5 or PIK3R6. Even though all class I enzymes can phosphorylate in vitro phosphatidylinositol, a 1-phosphatidyl-1D-myo-inositol 4-phosphate and a 1-phosphatidyl-1D-myo-inositol 4,5-bisphosphate, only the later is beleived to be the in vivo substrate (EC 2.7.1.153).

Class II enzymes are monomeric proteins that are distinguished by a carboxy-terminal C2 (CalB) Ca2+-binding domain [PMID 9632630], and are encoded by PIK3C2A, PIK3C2B and PIK3C2G. They accept several types of substrates, and are the only mammalian enzyme thought to catalyze EC 2.7.1.154.

Class III enzymes are heterodimeric, composed of a catalytic subunit (PIK3C3) and a regulatory subunit (PIK3R4). These enzymes, which are homologs of the yeast Vps34p protein, can only phosphorylate an L-1-phosphatidyl-inositol (EC 2.7.1.137).

Reactions in order:
1. a CDP-diacylglycerol + myo-inositol => a 1-phosphatidyl-1D-myo-inositol + CMP + H+ (EC 2.7.8.11; 2.7.8.11-RXN)
   enzyme: CDP-diacylglycerol--inositol 3-phosphatidyltransferase, encoded by Zm00025ab285670, Zm00025ab404800
2. a 1-phosphatidyl-1D-myo-inositol + ATP => a 1-phosphatidyl-1D-myo-inositol 3-phosphate + ADP + H+ (EC 2.7.1.137; 1-PHOSPHATIDYLINOSITOL-3-KINASE-RXN)
   enzyme: phosphatidylinositol 3-kinase, encoded by Zm00025ab064560, Zm00025ab184720, Zm00025ab302530, Zm00025ab421010
3. a 1-phosphatidyl-1D-myo-inositol 3-phosphate + ATP => 1-phosphatidyl-1D-myo-inositol 3,5-bisphosphate + ADP + H+ (EC 2.7.1.150; 2.7.1.150-RXN)
   enzyme: 1-phosphatidylinositol-3-phosphate 5-kinase, encoded by Zm00025ab020310, Zm00025ab043350, Zm00025ab078490, Zm00025ab078510, Zm00025ab125040, Zm00025ab142970, Zm00025ab151550, Zm00025ab180480, Zm00025ab183400, Zm00025ab239290, Zm00025ab270800, Zm00025ab291690, Zm00025ab324050, Zm00025ab367520
   follows step 4
4. 1-phosphatidyl-1D-myo-inositol 3,5-bisphosphate + H2O => a 1-phosphatidyl-1D-myo-inositol 3-phosphate + phosphate (EC 3.1.3; RXN-10938)
   no enzyme is linked to this step in the database
5. a 1-phosphatidyl-1D-myo-inositol + ATP => a 1-phosphatidyl-1D-myo-inositol 4-phosphate + ADP + H+ (EC 2.7.1.67; 1-PHOSPHATIDYLINOSITOL-KINASE-RXN)
   enzyme: 1-phosphatidylinositol 4-kinase, encoded by Zm00025ab028240, Zm00025ab049900, Zm00025ab049910, Zm00025ab057370, Zm00025ab060790, Zm00025ab060800, Zm00025ab104640, Zm00025ab132450, Zm00025ab175000, Zm00025ab224540, Zm00025ab259890, Zm00025ab259900, Zm00025ab263840, Zm00025ab263850, Zm00025ab289300, Zm00025ab328050, Zm00025ab345470, Zm00025ab357890, Zm00025ab364830, Zm00025ab395170, Zm00025ab397030, Zm00025ab398900, Zm00025ab398910, Zm00025ab400340, Zm00025ab400350, Zm00025ab450610
   follows step 1
6. a 1-phosphatidyl-1D-myo-inositol 4-phosphate + ATP => a 1-phosphatidyl-1D-myo-inositol 4,5-bisphosphate + ADP + H+ (EC 2.7.1.68; 2.7.1.68-RXN)
   enzyme: 1-phosphatidylinositol-4-phosphate 5-kinase, encoded by Zm00025ab012160, Zm00025ab018380, Zm00025ab018390, Zm00025ab024850, Zm00025ab039270, Zm00025ab046190, Zm00025ab055810, Zm00025ab056030, Zm00025ab059570, Zm00025ab094350, Zm00025ab096290, Zm00025ab103540, Zm00025ab114270, Zm00025ab129590, Zm00025ab146940, Zm00025ab182780, Zm00025ab224820, Zm00025ab229200, Zm00025ab237990, Zm00025ab254510, Zm00025ab326850, Zm00025ab332770, Zm00025ab342170, Zm00025ab347650, Zm00025ab405730, Zm00025ab409620
7. a 1-phosphatidyl-1D-myo-inositol 4,5-bisphosphate + ATP => 1-phosphatidyl-1D-myo-inositol 3,4,5-trisphosphate + ADP + H+ (EC 2.7.1.153; 2.7.1.153-RXN)
   no enzyme is linked to this step in the database
8. a 1-phosphatidyl-1D-myo-inositol 4-phosphate + ATP => a 1-phosphatidyl-1D-myo-inositol 3,4-bisphosphate + ADP + H+ (EC 2.7.1.154; 2.7.1.154-RXN)
   no enzyme is linked to this step in the database
   follows step 5

Genes (72): Zm00025ab285670, Zm00025ab404800, Zm00025ab064560, Zm00025ab184720, Zm00025ab302530, Zm00025ab421010, Zm00025ab020310, Zm00025ab043350, Zm00025ab078490, Zm00025ab078510, Zm00025ab125040, Zm00025ab142970, Zm00025ab151550, Zm00025ab180480, Zm00025ab183400, Zm00025ab239290, Zm00025ab270800, Zm00025ab291690, Zm00025ab324050, Zm00025ab367520, Zm00025ab028240, Zm00025ab049900, Zm00025ab049910, Zm00025ab057370, Zm00025ab060790, Zm00025ab060800, Zm00025ab104640, Zm00025ab132450, Zm00025ab175000, Zm00025ab224540, Zm00025ab259890, Zm00025ab259900, Zm00025ab263840, Zm00025ab263850, Zm00025ab289300, Zm00025ab328050, Zm00025ab345470, Zm00025ab357890, Zm00025ab364830, Zm00025ab395170, Zm00025ab397030, Zm00025ab398900, Zm00025ab398910, Zm00025ab400340, Zm00025ab400350, Zm00025ab450610, Zm00025ab012160, Zm00025ab018380, Zm00025ab018390, Zm00025ab024850, Zm00025ab039270, Zm00025ab046190, Zm00025ab055810, Zm00025ab056030, Zm00025ab059570, Zm00025ab094350, Zm00025ab096290, Zm00025ab103540, Zm00025ab114270, Zm00025ab129590, Zm00025ab146940, Zm00025ab182780, Zm00025ab224820, Zm00025ab229200, Zm00025ab237990, Zm00025ab254510, Zm00025ab326850, Zm00025ab332770, Zm00025ab342170, Zm00025ab347650, Zm00025ab405730, Zm00025ab409620
